1,6-anhydro-N-acetylmuramate degradation in Gemmatimonas groenlandica

Class: Amino-sugar metabolism. Proteins placed by automatic annotation (unreviewed entries).

Member: anhydro-N-acetylmuramic acid kinase (EC 2.7.1.170). Genes: anmK (HKW67_10180, A0A6M4IUM2)
  1,6-anhydro-N-acetyl-beta-muramate + ATP + H2O = N-acetyl-D-muramate 6-phosphate + ADP + H(+) [RHEA:24952]
